Staphyloxanthin biosynthesis in Hymenobacter wooponensis

Class: Carotenoid biosynthesis. Proteins placed by automatic annotation (unreviewed entries).

Other members. Genes: EU557_21215 (A0A4Z0MEN0)
